Porphyrin metabolism - Burkholderia latens
KEGG pathway blat00860
Organism: Burkholderia latens (Prokaryotes > Bacteria > Betaproteobacteria > Burkholderia)
Projected from a reference pathway through KEGG orthologs, so not all of it need apply to this organism.
Class: Metabolism > Metabolism of cofactors and vitamins

Heme biosynthesis, plants and bacteria, glutamate => heme (module M00121, complete in this genome)
(1) L-Glutamate => L-Glutamyl-tRNA(Glu). tRNA(Glu) + L-Glutamate + ATP <=> L-Glutamyl-tRNA(Glu) + Diphosphate + AMP (R05578, EC 6.1.1.17). Catalysed by glutamyl-tRNA synthetase: WK25_09945.
(2) L-Glutamyl-tRNA(Glu) => (S)-4-Amino-5-oxopentanoate. L-Glutamyl-tRNA(Glu) + NADPH + H+ <=> (S)-4-Amino-5-oxopentanoate + tRNA(Glu) + NADP+ (R04109, EC 1.2.1.70). Catalysed by glutamyl-tRNA reductase: WK25_00215.
(3) (S)-4-Amino-5-oxopentanoate => 5-Aminolevulinate. 5-Aminolevulinate <=> (S)-4-Amino-5-oxopentanoate (R02272, EC 5.4.3.8). Catalysed by glutamate-1-semialdehyde 2,1-aminomutase: WK25_04485, WK25_29345.
(4) 5-Aminolevulinate => Porphobilinogen. 2 5-Aminolevulinate <=> Porphobilinogen + 2 H2O (R00036, EC 4.2.1.24). Catalysed by porphobilinogen synthase: WK25_00810.
(5) Porphobilinogen => Hydroxymethylbilane. 4 Porphobilinogen + H2O <=> Hydroxymethylbilane + 4 Ammonia (R00084, EC 2.5.1.61). Catalysed by hydroxymethylbilane synthase: WK25_11740.
(6) Hydroxymethylbilane => Uroporphyrinogen III. Hydroxymethylbilane <=> Uroporphyrinogen III + H2O (R03165, EC 4.2.1.75). Catalysed by uroporphyrinogen III methyltransferase / synthase: WK25_11735.
(7) Uroporphyrinogen III => Coproporphyrinogen III. Uroporphyrinogen III <=> Coproporphyrinogen III + 4 CO2 (R03197, EC 4.1.1.37). Catalysed by uroporphyrinogen decarboxylase: WK25_02145.
(8) Coproporphyrinogen III => Protoporphyrinogen IX. Coproporphyrinogen III + Oxygen <=> Protoporphyrinogen IX + 2 CO2 + 2 H2O (R03220, EC 1.3.3.3). Catalysed by coproporphyrinogen III oxidase: WK25_11215. Alternatively: Coproporphyrinogen III + 2 S-Adenosyl-L-methionine <=> Protoporphyrinogen IX + 2 CO2 + 2 L-Methionine + 2 5'-Deoxyadenosine (R06895, EC 1.3.98.3). Catalysed by oxygen-independent coproporphyrinogen III oxidase: WK25_04280.
(9) Protoporphyrinogen IX => Protoporphyrin. Protoporphyrinogen IX + 3 Acceptor <=> Protoporphyrin + 3 Reduced acceptor (R12605, EC 1.3.99.-). Catalysed by protoporphyrinogen IX oxidase: WK25_03155, WK25_28685.
(10) Protoporphyrin => Heme. Protoporphyrin + Fe2+ <=> Heme + 2 H+ (R00310, EC 4.98.1.1). Catalysed by protoporphyrin/coproporphyrin ferrochelatase: WK25_03565.

Cobalamin biosynthesis, cobyrinate a,c-diamide => cobalamin (module M00122, complete in this genome)
(1) Cob(II)yrinate a,c diamide => Adenosyl cobyrinate a,c diamide. 2 ATP + 2 Cob(II)yrinate a,c diamide + [Reduced NADPH---hemoprotein reductase] <=> 2 Triphosphate + 2 Adenosyl cobyrinate a,c diamide + [Oxidized NADPH---hemoprotein reductase] (R12184, EC 2.5.1.17). Catalysed by cob(I)alamin adenosyltransferase: WK25_03515; cob(I)alamin adenosyltransferase: WK25_08125.
(2) Adenosyl cobyrinate a,c diamide => Adenosyl cobyrinate hexaamide. Adenosyl cobyrinate a,c diamide + 4 L-Glutamine + 4 ATP + 4 H2O <=> Adenosyl cobyrinate hexaamide + 4 L-Glutamate + 4 Orthophosphate + 4 ADP (R05225, EC 6.3.5.10). Catalysed by adenosylcobyric acid synthase: WK25_11865.
(3) Adenosyl cobyrinate hexaamide => Adenosyl cobinamide. ATP + Adenosyl cobyrinate hexaamide + (R)-1-Aminopropan-2-ol <=> ADP + Orthophosphate + Adenosyl cobinamide (R07302, EC 6.3.1.10). Catalysed by cobalamin biosynthesis protein CobC: WK25_11880; adenosylcobinamide-phosphate synthase: WK25_05080, WK25_11875.
(4) Adenosyl cobinamide => Adenosyl cobinamide phosphate. Adenosyl cobinamide + ATP <=> Adenosyl cobinamide phosphate + ADP (R05221, EC 2.7.1.156). Catalysed by adenosylcobinamide kinase / adenosylcobinamide-phosphate guanylyltransferase: WK25_11870. Alternatively: Adenosyl cobinamide + GTP <=> Adenosyl cobinamide phosphate + GDP (R06558, EC 2.7.1.156). Catalysed by adenosylcobinamide kinase / adenosylcobinamide-phosphate guanylyltransferase: WK25_11870.
  Alternative to steps 3-4: Adenosyl cobyrinate hexaamide => Adenosyl cobinamide phosphate. Adenosyl cobyrinate hexaamide + D-1-Aminopropan-2-ol O-phosphate + ATP <=> Adenosyl cobinamide phosphate + ADP + Orthophosphate (R06529, EC 6.3.1.10). Catalysed by cobalamin biosynthesis protein CobC: WK25_11880; adenosylcobinamide-phosphate synthase: WK25_05080, WK25_11875.
(5) Adenosyl cobinamide phosphate => Adenosine-GDP-cobinamide. Adenosyl cobinamide phosphate + GTP <=> Adenosine-GDP-cobinamide + Diphosphate (R05222, EC 2.7.7.62). Catalysed by adenosylcobinamide kinase / adenosylcobinamide-phosphate guanylyltransferase: WK25_11870.
(6) New starting compound: Dimethylbenzimidazole => N1-(5-Phospho-alpha-D-ribosyl)-5,6-dimethylbenzimidazole. Nicotinate D-ribonucleotide + Dimethylbenzimidazole <=> Nicotinate + N1-(5-Phospho-alpha-D-ribosyl)-5,6-dimethylbenzimidazole + H+ (R04148, EC 2.4.2.21). Catalysed by nicotinate-nucleotide--dimethylbenzimidazole phosphoribosyltransferase: WK25_11900.
(7) N1-(5-Phospho-alpha-D-ribosyl)-5,6-dimethylbenzimidazole => alpha-Ribazole. N1-(5-Phospho-alpha-D-ribosyl)-5,6-dimethylbenzimidazole + H2O <=> alpha-Ribazole + Orthophosphate (R04594, EC 3.1.3.73). Catalysed by alpha-ribazole phosphatase: WK25_11890.
(8) Adenosine-GDP-cobinamide + alpha-Ribazole => Cobamide coenzyme. Cobamide coenzyme + GMP <=> Adenosine-GDP-cobinamide + alpha-Ribazole (R05223, EC 2.7.8.26). Catalysed by adenosylcobinamide-GDP ribazoletransferase: WK25_11895.

Cobalamin biosynthesis, anaerobic, uroporphyrinogen III => sirohydrochlorin => cobyrinate a,c-diamide (module M00924, partly present)
(1) Uroporphyrinogen III => Precorrin 2. 2 S-Adenosyl-L-methionine + Uroporphyrinogen III <=> 2 S-Adenosyl-L-homocysteine + Precorrin 2 (R03194, EC 2.1.1.107). Catalysed by uroporphyrin-III C-methyltransferase: WK25_08135, WK25_11990, WK25_25050; uroporphyrinogen III methyltransferase / synthase: WK25_11735.
(2) Precorrin 2 => Sirohydrochlorin. Reaction R03947. No gene is listed for this step.
(3) Sirohydrochlorin => Cobalt-sirohydrochlorin. Sirohydrochlorin + Cobalt ion <=> Cobalt-sirohydrochlorin + 2 H+ (R05807, EC 4.99.1.3). Catalysed by sirohydrochlorin cobaltochelatase: WK25_11985.
(4) Cobalt-sirohydrochlorin => Cobalt-factor III. Cobalt-sirohydrochlorin + S-Adenosyl-L-methionine <=> Cobalt-factor III + S-Adenosyl-L-homocysteine (R05808, EC 2.1.1.151). Catalysed by precorrin-2/cobalt-factor-2 C20-methyltransferase: WK25_08180.
(5) Cobalt-factor III => Cobalt-precorrin 4. S-Adenosyl-L-methionine + Cobalt-factor III + Reduced acceptor <=> S-Adenosyl-L-homocysteine + Cobalt-precorrin 4 + Acceptor (R11580, EC 2.1.1.272). Catalysed by cobalt-precorrin 5A hydrolase / cobalt-factor III methyltransferase / precorrin-3B C17-methyltransferase: WK25_08175.
(6) Cobalt-precorrin 4 => Cobalt-precorrin 5A. Cobalt-precorrin 4 + S-Adenosyl-L-methionine <=> Cobalt-precorrin 5A + S-Adenosyl-L-homocysteine (R05810, EC 2.1.1.271). Catalysed by precorrin-4/cobalt-precorrin-4 C11-methyltransferase: WK25_08210.
(7) Cobalt-precorrin 5A => Cobalt-precorrin 5B. Cobalt-precorrin 5A + H2O <=> Cobalt-precorrin 5B + Acetaldehyde (R07772, EC 3.7.1.12). Catalysed by cobalt-precorrin 5A hydrolase: WK25_08130; cobalt-precorrin 5A hydrolase / cobalt-factor III methyltransferase / precorrin-3B C17-methyltransferase: WK25_08175.
(8) Cobalt-precorrin 5B => Cobalt-precorrin 6. Cobalt-precorrin 5B + S-Adenosyl-L-methionine <=> Cobalt-precorrin 6 + S-Adenosyl-L-homocysteine (R07773, EC 2.1.1.195). Catalysed by cobalt-precorrin-5B (C1)-methyltransferase: WK25_08200.
(9) Cobalt-precorrin 6 => Cobalt-dihydro-precorrin 6. Cobalt-precorrin 6 + NADH + H+ <=> Cobalt-dihydro-precorrin 6 + NAD+ (R05812, EC 1.3.1.106). Catalysed by precorrin-6A/cobalt-precorrin-6A reductase: WK25_08205.
(10) Cobalt-dihydro-precorrin 6 => Cobalt-precorrin 7. Cobalt-dihydro-precorrin 6 + S-Adenosyl-L-methionine <=> Cobalt-precorrin 7 + S-Adenosyl-L-homocysteine + CO2 (R07774, EC 2.1.1.196). Catalysed by precorrin-6B C5,15-methyltransferase / cobalt-precorrin-6B C5,C15-methyltransferase: WK25_08195.
(11) Cobalt-precorrin 7 => Cobalt-precorrin 8. Cobalt-precorrin 7 + S-Adenosyl-L-methionine <=> Cobalt-precorrin 8 + S-Adenosyl-L-homocysteine (R07775, EC 2.1.1.289). Catalysed by precorrin-6B C5,15-methyltransferase / cobalt-precorrin-6B C5,C15-methyltransferase: WK25_08195.
(12) Cobalt-precorrin 8 <=> Cobyrinate (R05814, EC 5.4.99.60). Catalysed by precorrin-8X/cobalt-precorrin-8 methylmutase: WK25_08185.
(13) Cobyrinate => Cob(II)yrinate a,c diamide. Cobyrinate + 2 L-Glutamine + 2 ATP + 2 H2O <=> Cob(II)yrinate a,c diamide + 2 L-Glutamate + 2 ADP + 2 Orthophosphate (R05815, EC 6.3.5.11). Catalysed by cobyrinic acid a,c-diamide synthase: WK25_08120.

Cobalamin biosynthesis, aerobic, uroporphyrinogen III => precorrin 2 => cobyrinate a,c-diamide (module M00925, partly present)
(1) Uroporphyrinogen III => Precorrin 2. Reaction R03194 (WK25_08135, WK25_11990, WK25_25050, WK25_11735), as in step 1 of module M00924.
(2) Precorrin 2 => Precorrin 3A. S-Adenosyl-L-methionine + Precorrin 2 <=> S-Adenosyl-L-homocysteine + Precorrin 3A + H+ (R03948, EC 2.1.1.130). Catalysed by precorrin-2/cobalt-factor-2 C20-methyltransferase: WK25_08180.
(3) Precorrin 3A => Precorrin 3B. Precorrin 3A + Oxygen + NADH + H+ <=> Precorrin 3B + NAD+ + H2O (R05217, EC 1.14.13.83). Catalysed by precorrin-3B synthase: WK25_08190.
(4) Precorrin 3B => Precorrin 4. S-Adenosyl-L-methionine + Precorrin 3B <=> S-Adenosyl-L-homocysteine + Precorrin 4 (R05180, EC 2.1.1.131). Catalysed by cobalt-precorrin 5A hydrolase / cobalt-factor III methyltransferase / precorrin-3B C17-methyltransferase: WK25_08175.
(5) Precorrin 4 => Precorrin 5. S-Adenosyl-L-methionine + Precorrin 4 <=> S-Adenosyl-L-homocysteine + Precorrin 5 (R05181, EC 2.1.1.133). Catalysed by precorrin-4/cobalt-precorrin-4 C11-methyltransferase: WK25_08210.
(6) Precorrin 5 => Precorrin 6X. Reaction R05219. No gene is listed for this step.
(7) Precorrin 6X => Precorrin 6Y. Precorrin 6Y + NADP+ <=> Precorrin 6X + NADPH + H+ (R05150, EC 1.3.1.54). Catalysed by precorrin-6A/cobalt-precorrin-6A reductase: WK25_08205.
(8) Precorrin 6Y => Precorrin 8X. 2 S-Adenosyl-L-methionine + Precorrin 6Y <=> 2 S-Adenosyl-L-homocysteine + Precorrin 8X + CO2 (R05149, EC 2.1.1.132). Catalysed by precorrin-6B C5,15-methyltransferase / cobalt-precorrin-6B C5,C15-methyltransferase: WK25_08195.
(9) Precorrin 8X <=> Hydrogenobyrinate (R05177, EC 5.4.99.61). Catalysed by precorrin-8X/cobalt-precorrin-8 methylmutase: WK25_08185.
(10) Hydrogenobyrinate => Hydrogenobyrinate a,c diamide. Hydrogenobyrinate + 2 L-Glutamine + 2 ATP + 2 H2O <=> Hydrogenobyrinate a,c diamide + 2 Orthophosphate + 2 L-Glutamate + 2 ADP (R05224, EC 6.3.5.9). Catalysed by cobyrinic acid a,c-diamide synthase: WK25_08120.
(11) Hydrogenobyrinate a,c diamide => Cob(II)yrinate a,c diamide. Hydrogenobyrinate a,c diamide + Cobalt ion + ATP + H2O <=> Cob(II)yrinate a,c diamide + Orthophosphate + ADP + H+ (R05227, EC 6.6.1.2). Catalysed by cobaltochelatase CobN: WK25_08150.

Further reactions
  Coproporphyrin III => Fe-coproporphyrin III. Fe-coproporphyrin III + 2 H+ <=> Coproporphyrin III + Fe2+ (R11329, EC 4.99.1.9). Catalysed by protoporphyrin/coproporphyrin ferrochelatase: WK25_03565.
  Cob(I)yrinate a,c diamide => Adenosyl cobyrinate a,c diamide. Cob(I)yrinate a,c diamide + ATP <=> Adenosyl cobyrinate a,c diamide + Triphosphate (R05220, EC 2.5.1.17). Catalysed by cob(I)alamin adenosyltransferase: WK25_03515; cob(I)alamin adenosyltransferase: WK25_08125.
  Uroporphyrinogen I => Coproporphyrinogen I. Uroporphyrinogen I <=> Coproporphyrinogen I + 4 CO2 (R04972, EC 4.1.1.37). Catalysed by uroporphyrinogen decarboxylase: WK25_02145.
  Protoporphyrin => Magnesium protoporphyrin. ATP + Protoporphyrin + Magnesium cation + H2O <=> ADP + Orthophosphate + Magnesium protoporphyrin + 2 H+ (R03877, EC 6.6.1.1). Catalysed by magnesium chelatase subunit I: WK25_08155.
  Fe2+ => Fe3+. Oxygen + 4 Fe2+ + 4 H+ <=> 4 Fe3+ + 2 H2O (R00078, EC 1.16.3.1). Catalysed by bacterioferritin: WK25_10680.
  Heme => Heme O. Heme + H2O + trans,trans-Farnesyl diphosphate <=> Heme O + Diphosphate (R07411, EC 2.5.1.141). Catalysed by heme o synthase: WK25_13690.
  Heme O => Heme A. Heme O + H2O + 2 Acceptor <=> Heme A + 2 Reduced acceptor (R07412, EC 1.17.99.9). Catalysed by heme a synthase: WK25_13695.
  Heme => Biliverdin-IX-delta + Fe2+. Heme + 3 Reduced acceptor + 3 Oxygen <=> Biliverdin-IX-delta + CO + Fe2+ + 3 Acceptor + 3 H2O (R11816, EC 1.14.99.58). Catalysed by heme oxygenase (biliverdin-IX-beta and delta-forming): WK25_01325.
  Heme => Biliverdin-IX-beta + Fe2+. Heme + 3 Reduced acceptor + 3 Oxygen <=> Biliverdin-IX-beta + CO + Fe2+ + 3 Acceptor + 3 H2O (R11817, EC 1.14.99.58). Catalysed by heme oxygenase (biliverdin-IX-beta and delta-forming): WK25_01325.
  Cob(I)alamin => Cobamide coenzyme. ATP + Cob(I)alamin <=> Triphosphate + Cobamide coenzyme (R01492, EC 2.5.1.17). Catalysed by cob(I)alamin adenosyltransferase: WK25_03515; cob(I)alamin adenosyltransferase: WK25_08125.
  Cobinamide => Adenosyl cobinamide. ATP + Cobinamide <=> Triphosphate + Adenosyl cobinamide (R07268, EC 2.5.1.17). Catalysed by cob(I)alamin adenosyltransferase: WK25_03515; cob(I)alamin adenosyltransferase: WK25_08125.

Modules complete in this genome
  Heme biosynthesis, plants and bacteria, glutamate => heme (M00121)
  Cobalamin biosynthesis, cobyrinate a,c-diamide => cobalamin (M00122)
